Organism: Eutypa lata UCREL1. Proteins placed by automatic annotation (unreviewed entries).

Sub-pathway: N-acetyl-alpha-D-glucosamine 1-phosphate from alpha-D-glucosamine 6-phosphate (route I)
Step 1 of 2: glucosamine-phosphate N-acetyltransferase (EC 2.3.1.4). Genes: UCREL1_442 (M7T782), UCREL1_2723 (M7TU83)
  D-glucosamine 6-phosphate + acetyl-CoA = N-acetyl-D-glucosamine 6-phosphate + CoA + H(+) [RHEA:10292]
Step 2 of 2: phosphoacetylglucosamine mutase (EC 5.4.2.3). Genes: UCREL1_1711 (M7TMW3)
  N-acetyl-alpha-D-glucosamine 1-phosphate = N-acetyl-D-glucosamine 6-phosphate [RHEA:23804]

Sub-pathway: alpha-D-glucosamine 6-phosphate from D-fructose 6-phosphate
Step 1 of 1: glutamine--fructose-6-phosphate transaminase (isomerizing) (EC 2.6.1.16). Genes: UCREL1_7535 (M7SGS4)
  D-fructose 6-phosphate + L-glutamine = D-glucosamine 6-phosphate + L-glutamate [RHEA:13237]

Not placed at a step:
Other members. Genes: UCREL1_11156 (M7SWF5), UCREL1_3430 (M7SZ06), UCREL1_1740 (M7T3S2)

Pathway: UDP-N-acetyl-alpha-D-glucosamine biosynthesis (nucleotide-sugar biosynthesis) in Eutypa lata UCREL1.
